Agmatine biosynthesis in Thermoclostridium caenicola

Class: Amine and polyamine biosynthesis. Proteins placed by automatic annotation (unreviewed entries).

Sub-pathway: agmatine from L-arginine
Step 1 of 1: arginine decarboxylase (EC 4.1.1.19). Genes: speA (SAMN05444373_101634, A0A1M6FD45)
  L-arginine + H(+) = agmatine + CO2 [RHEA:17641]
